Organism: Spirodela polyrhiza
Source: MapMan bin assignment (MapMan store resource 545)

Genes assigned to this bin (1):
- spipo8g0028000

MapMan bin: RNA processing > organelle machinery > RNA homeostasis > plastidial mRNA stabilisation > stability factor (PPR287)
Identifier: 16.6.3.3.8
Parent bin: RNA processing > organelle machinery > RNA homeostasis > plastidial mRNA stabilisation
